Pathway: PD-L1 expression and PD-1 checkpoint pathway in cancer - Oryx dammah (scimitar-horned oryx)
KEGG pathway oda05235
Organism: Oryx dammah (scimitar-horned oryx) (Eukaryotes > Animals > Mammals > Artiodactyla)
Projected from a reference pathway through KEGG orthologs, so not all of it need apply to this organism.
Class: Human Diseases > Cancer: overview

## Interactions and regulation (reference wiring, genes placed by orthology)
  HIF1A induces expression of 120864969 [PDL1].
  EGF activates EGFR.
  EGFR activates HRAS/KRAS/NRAS and PIK3CB group (PIK3CB, PIK3CA, PIK3CD, PIK3R2, PIK3R1, 120856226 [PIK3R1_2_3]).
  PIK3CB group activates Phosphatidylinositol-3,4,5-trisphosphate.
  Phosphatidylinositol-3,4,5-trisphosphate activates AKT2/AKT1/AKT3.
  AKT2/AKT1/AKT3 activates CHUK/IKBKB/IKBKG by phosphorylation.
  AKT2/AKT1/AKT3 indirectly activates MTOR.
  MTOR activates RPS6KB1/RPS6KB2 by phosphorylation.
  CHUK/IKBKB/IKBKG phosphorylates NFKBIB/NFKBIA/NFKBIE.
  NFKBIB/NFKBIA/NFKBIE dissociates from NFKB1/RELA.
  NFKB1/RELA induces expression of 120864969 [PDL1].
  HRAS/KRAS/NRAS activates RAF1.
  RAF1 activates MAP2K1/MAP2K2/120860906 [MAP2K1] by phosphorylation.
  MAP2K1/MAP2K2/120860906 [MAP2K1] activates MAPK1/MAPK3/120882996 [ERK] by phosphorylation.
  MAPK1/MAPK3/120882996 [ERK] activates FOS/JUN.
  FOS/JUN induces expression of 120864969 [PDL1].
  EML4/ALK activates HRAS/KRAS/NRAS and PIK3CB group.
  PTEN has lost its interaction with Phosphatidylinositol-3,4,5-trisphosphate.
  IFNG activates IFNGR1/IFNGR2.
  IFNGR1/IFNGR2 activates HRAS/KRAS/NRAS, PIK3CB group and JAK1/JAK2/120860228 [JAK2].
  JAK1/JAK2/120860228 [JAK2] activates STAT1/STAT3 by phosphorylation.
  STAT1/STAT3 induces expression of 120864969 [PDL1].
  TLR2/TLR4/TLR9 activates the complex of MYD88 + TIRAP and the complex of TICAM1 + 120860985 [TIRP].
  The complex of MYD88 + TIRAP indirectly activates TRAF6.
  TRAF6 indirectly activates MAP2K1/MAP2K2/120860906 [MAP2K1].
  MAPK1/MAPK3/120882996 [ERK] activates NFATC1/NFATC2/NFATC3.
  NFATC1/NFATC2/NFATC3 induces expression of 120864969 [PDL1].
  The complex of TICAM1 + 120860985 [TIRP] indirectly activates CHUK/IKBKB/IKBKG.
  NFKB1/RELA dissociates from NFKBIB/NFKBIA/NFKBIE.
  120864969 [PDL1] activates PDCD1.
  PDCD1 binds PTPN6/PTPN11/120880615 [PTPN11].
  PTPN6/PTPN11/120880615 [PTPN11] indirectly induces expression of BATF/BATF2/BATF3.
  PTPN6/PTPN11/120880615 [PTPN11] indirectly inhibits CSNK2A1/CSNK2A2.
  PTPN6/PTPN11/120880615 [PTPN11] inhibits PRKCQ.
  PTPN6/PTPN11/120880615 [PTPN11] inhibits PIK3CB group, 120883562 [ZAP70] and MAPK1/MAPK3/120882996 [ERK] by dephosphorylation.
  CSNK2A1/CSNK2A2 inhibits PTEN.
  PTEN inhibits Phosphatidylinositol-3,4,5-trisphosphate by dephosphorylation.
  120883562 [ZAP70] activates LAT by phosphorylation.
  LAT binds PLCG1.
  PLCG1 activates D-myo-Inositol 1,4,5-trisphosphate and Diacylglycerol.
  Diacylglycerol activates RASGRP1.
  RASGRP1 activates HRAS/KRAS/NRAS.
  MAPK1/MAPK3/120882996 [ERK] activates FOS/JUN by phosphorylation.
  AKT2/AKT1/AKT3 activates JUN.
  JUN activates FOS/JUN.
  PRKCQ activates NFKB1/RELA.
  CD4 binds LCK.
  LCK activates 120883562 [ZAP70] by phosphorylation.
  CD247 indirectly activates PIK3CB group.
  CD247 activates MAP3K3.
  MAP3K3 activates MAP2K3 and MAP2K6 by phosphorylation.
  MAP2K6 activates MAPK12 group (MAPK12, MAPK11, MAPK13, MAPK14) by phosphorylation.
  MAP2K3 activates MAPK12 group by phosphorylation.
  Calcium cation activates PPP3CA group (PPP3CA, PPP3CB, PPP3CC, PPP3R1, PPP3R2) and RASGRP1.
  PPP3CA group activates NFATC2/NFATC1/NFATC3 by dephosphorylation.
  CD28 activates PIK3CB group and PRKCQ.

## Genes
  PIK3CB (120857849): phosphatidylinositol 4,5-bisphosphate 3-kinase catalytic subunit beta isoform [K00922; EC 2.7.1.153]
  PIK3CA (120871400): phosphatidylinositol 4,5-bisphosphate 3-kinase catalytic subunit alpha isoform [K00922; EC 2.7.1.153]
  PIK3CD (120880186): phosphatidylinositol 4,5-bisphosphate 3-kinase catalytic subunit delta isoform isoform X1 [K00922; EC 2.7.1.153]
  PTEN (120873785): phosphatidylinositol-3,4,5-trisphosphate 3-phosphatase and dual-specificity protein phosphatase PTEN [K01110; EC 3.1.3.16, 3.1.3.48, 3.1.3.67]
  PLCG1 (120869330): 1-phosphatidylinositol 4,5-bisphosphate phosphodiesterase gamma-1 isoform X1 [K01116; EC 3.1.4.11]
  NFKB1 (120861869): nuclear factor NF-kappa-B p105 subunit isoform X1 [K02580]
  NFKBIB (120872421): NF-kappa-B inhibitor beta [K02581]
  120856226: phosphatidylinositol 3-kinase regulatory subunit gamma [K02649]
  PIK3R2 (120864210): phosphatidylinositol 3-kinase regulatory subunit beta isoform X1 [K02649]
  PIK3R1 (120879604): phosphatidylinositol 3-kinase regulatory subunit alpha isoform X1 [K02649]
  HRAS (120874214): GTPase HRas isoform X1 [K02833]
  CSNK2A1 (120868781): casein kinase II subunit alpha [K03097; EC 2.7.11.1]
  CSNK2A2 (120873120): casein kinase II subunit alpha' isoform X1 [K03097; EC 2.7.11.1]
  TRAF6 (120876881): TNF receptor-associated factor 6 [K03175; EC 2.3.2.27]
  PPP3CA (120861873): serine/threonine-protein phosphatase 2B catalytic subunit alpha isoform isoform X1 [K04348; EC 3.1.3.16]
  PPP3CB (120865288): serine/threonine-protein phosphatase 2B catalytic subunit beta isoform isoform X1 [K04348; EC 3.1.3.16]
  PPP3CC (120865483): serine/threonine-protein phosphatase 2B catalytic subunit gamma isoform isoform X1 [K04348; EC 3.1.3.16]
  RASGRP1 (120853230): RAS guanyl-releasing protein 1 [K04350]
  EGF (120862277): LOW QUALITY PROTEIN: pro-epidermal growth factor [K04357]
  EGFR (120867903): epidermal growth factor receptor [K04361; EC 2.7.10.1]
  RAF1 (120868108): RAF proto-oncogene serine/threonine-protein kinase isoform X1 [K04366; EC 2.7.11.1]
  MAP2K1 (120852527): dual specificity mitogen-activated protein kinase kinase 1 isoform X1 [K04368; EC 2.7.12.2]
  120860906: dual specificity mitogen-activated protein kinase kinase 1 isoform X1 [K04368; EC 2.7.12.2]
  MAP2K2 (120864821): dual specificity mitogen-activated protein kinase kinase 2 isoform X1 [K04369; EC 2.7.12.2]
  MAPK1 (120871418): mitogen-activated protein kinase 1 [K04371; EC 2.7.11.24]
  MAPK3 (120876943): mitogen-activated protein kinase 3 [K04371; EC 2.7.11.24]
  120882996: mitogen-activated protein kinase 1-like [K04371; EC 2.7.11.24]
  FOS (120852702): proto-oncogene c-Fos [K04379]
  MAP3K3 (120866946): mitogen-activated protein kinase kinase kinase 3 isoform X1 [K04421; EC 2.7.11.25]
  MAP2K3 (120867361): dual specificity mitogen-activated protein kinase kinase 3 [K04432; EC 2.7.12.2]
  MAP2K6 (120866612): dual specificity mitogen-activated protein kinase kinase 6 isoform X1 [K04433; EC 2.7.12.2]
  MAPK12 (120857807): mitogen-activated protein kinase 12 [K04441; EC 2.7.11.24]
  MAPK11 (120857808): mitogen-activated protein kinase 11 isoform X1 [K04441; EC 2.7.11.24]
  MAPK13 (120870210): mitogen-activated protein kinase 13 isoform X1 [K04441; EC 2.7.11.24]
  MAPK14 (120870211): mitogen-activated protein kinase 14 isoform X1 [K04441; EC 2.7.11.24]
  NFATC1 (120880955): nuclear factor of activated T-cells, cytoplasmic 1 isoform X1 [K04446]
  120860228: tyrosine-protein kinase JAK2-like isoform X1 [K04447; EC 2.7.10.2]
  JAK2 (120865363): tyrosine-protein kinase JAK2 isoform X1 [K04447; EC 2.7.10.2]
  JUN (120857086): transcription factor AP-1 [K04448]
  AKT2 (120872394): RAC-beta serine/threonine-protein kinase isoform X1 [K04456; EC 2.7.11.1]
  AKT1 (120875130): RAC-alpha serine/threonine-protein kinase [K04456; EC 2.7.11.1]
  AKT3 (120880303): RAC-gamma serine/threonine-protein kinase isoform X1 [K04456; EC 2.7.11.1]
  CHUK (120873530): inhibitor of nuclear factor kappa-B kinase subunit alpha isoform X1 [K04467; EC 2.7.11.10]
  IFNG (120857709): interferon gamma [K04687]
  RPS6KB1 (120866437): ribosomal protein S6 kinase beta-1 isoform X1 [K04688; EC 2.7.11.1]
  RPS6KB2 (120874776): ribosomal protein S6 kinase beta-2 isoform X1 [K04688; EC 2.7.11.1]
  STAT3 (120867076): signal transducer and activator of transcription 3 isoform X1 [K04692]
  MYD88 (120867827): myeloid differentiation primary response protein MyD88 isoform X1 [K04729]
  NFKBIA (120875083): NF-kappa-B inhibitor alpha [K04734]
  RELA (120874649): transcription factor p65 [K04735]
  ALK (120852278): ALK tyrosine kinase receptor [K05119; EC 2.7.10.1]
  IFNGR1 (120863075): interferon gamma receptor 1 isoform X1 [K05132]
  IFNGR2 (120854372): interferon gamma receptor 2 [K05133]
  TIRAP (120874445): toll/interleukin-1 receptor domain-containing adapter protein [K05403]
  120860985: TRIF-related adaptor molecule [K05409]
  PTPN6 (120858748): tyrosine-protein phosphatase non-receptor type 6 isoform X1 [K05697; EC 3.1.3.48]
  TICAM1 (120864846): TIR domain-containing adapter molecule 1 [K05842]
  LCK (120854212): tyrosine-protein kinase Lck [K05856; EC 2.7.10.2]
  NFKBIE (120870082): NF-kappa-B inhibitor epsilon [K05872]
  PPP3R1 (120851376): calcineurin subunit B type 1 [K06268]
  PPP3R2 (120864045): calcineurin subunit B type 2 [K06268]
  CD3D (120876320): T-cell surface glycoprotein CD3 delta chain [K06450]
  CD3E (120876318): T-cell surface glycoprotein CD3 epsilon chain [K06451]
  CD3G (120876319): T-cell surface glycoprotein CD3 gamma chain [K06452]
  CD247 (120855485): T-cell surface glycoprotein CD3 zeta chain isoform X1 [K06453]
  CD4 (120858732): T-cell surface glycoprotein CD4 [K06454]
  CD28 (120854591): T-cell-specific surface glycoprotein CD28 [K06470]
  PDCD1 (120855415): programmed cell death protein 1 [K06744]
  120864969: programmed cell death 1 ligand 1-like isoform X1 [K06745]
  MTOR (120880214): serine/threonine-protein kinase mTOR [K07203; EC 2.7.11.1]
  IKBKB (120865846): inhibitor of nuclear factor kappa-B kinase subunit beta isoform X1 [K07209; EC 2.7.11.10]
  IKBKG (120881825): NF-kappa-B essential modulator isoform X1 [K07210]
  PTPN11 (120871132): tyrosine-protein phosphatase non-receptor type 11 isoform X1 [K07293; EC 3.1.3.48]
  120880615: tyrosine-protein phosphatase non-receptor type 11-like isoform X1 [K07293; EC 3.1.3.48]
  120883562: tyrosine-protein kinase ZAP-70 [K07360; EC 2.7.10.2]
  LAT (120877128): linker for activation of T-cells family member 1 isoform X1 [K07362]
  KRAS (120858492): GTPase KRas isoform X1 [K07827]
  NRAS (120856043): GTPase NRas [K07828]
  HIF1A (120852846): hypoxia-inducible factor 1-alpha isoform X1 [K08268]
  BATF (120852698): ATF-like basic leucine zipper transcriptional factor [K09034]
  BATF2 (120874681): ATF-like basic leucine zipper transcriptional factor [K09034]
  BATF3 (120880051): ATF-like basic leucine zipper transcriptional factor [K09034]
  TLR2 (120871484): toll-like receptor 2 [K10159]
  TLR4 (120864691): toll-like receptor 4 isoform X1 [K10160]
  TLR9 (120868349): toll-like receptor 9 [K10161]
  JAK1 (120857038): tyrosine-protein kinase JAK1 [K11217; EC 2.7.10.2]
  STAT1 (120854684): signal transducer and activator of transcription 1-alpha/beta [K11220]
  EML4 (120851637): echinoderm microtubule-associated protein-like 4 isoform X1 [K15420]
  NFATC2 (120869072): nuclear factor of activated T-cells, cytoplasmic 2 isoform X1 [K17332]
  NFATC3 (120872701): nuclear factor of activated T-cells, cytoplasmic 3 isoform X1 [K17333]
  PRKCQ (120869142): protein kinase C theta type [K18052; EC 2.7.11.13]
